Degradation of flavonoids - Scardovia inopinata
KEGG pathway sij00946
Organism: Scardovia inopinata (Prokaryotes > Bacteria > Actinomycetota > Scardovia)
Genes are placed on KEGG's reference pathway by orthology. The organism may not use every step.
Class: Metabolism > Biosynthesis of other secondary metabolites

[Reactions]
- Daidzin => Daidzein. Daidzin + H2O <=> Daidzein + beta-D-Glucose (R13051, EC 3.2.1.21). Catalysed by beta-glucosidase: SCIP_0008, SCIP_0009, SCIP_0841, SCIP_1053, SCIP_1190.
- Genistin => Genistein. Genistin + H2O <=> Genistein + beta-D-Glucose (R13052, EC 3.2.1.21). Catalysed by beta-glucosidase: SCIP_0008, SCIP_0009, SCIP_0841, SCIP_1053, SCIP_1190.
- Isoquercitrin => Quercetin. Isoquercitrin + H2O <=> Quercetin + beta-D-Glucose (R13065, EC 3.2.1.21). Catalysed by beta-glucosidase: SCIP_0008, SCIP_0009, SCIP_0841, SCIP_1053, SCIP_1190.
- Naringenin 7-O-beta-D-glucoside => Naringenin. Naringenin 7-O-beta-D-glucoside + H2O <=> Naringenin + beta-D-Glucose (R13081, EC 3.2.1.21). Catalysed by beta-glucosidase: SCIP_0008, SCIP_0009, SCIP_0841, SCIP_1053, SCIP_1190.
